Starch and sucrose metabolism - Legionella longbeachae
KEGG pathway llo00500
Organism: Legionella longbeachae (Prokaryotes > Bacteria > other Gammaproteobacteria > Legionella)
The steps and any description are KEGG's general ones. This genome's genes are matched to them by orthology.
Class: Metabolism > Carbohydrate metabolism

Reactions:
- D-Glucose 1-phosphate => UDP-glucose. UTP + D-Glucose 1-phosphate <=> Diphosphate + UDP-glucose (R00289, EC 2.7.7.9). Catalysed by UTP--glucose-1-phosphate uridylyltransferase: galU (LLO_0885), galU (LLO_3171).
- D-Glucose 1-phosphate <=> D-Glucose 6-phosphate (R08639, EC 5.4.2.2). Catalysed by phosphomannomutase / phosphoglucomutase: algC (LLO_3061).
- D-Glucose 1-phosphate => CDP-glucose. CTP + D-Glucose 1-phosphate <=> Diphosphate + CDP-glucose (R00956, EC 2.7.7.33). Catalysed by glucose-1-phosphate cytidylyltransferase: rfbF (LLO_0220).
- D-Glucose => D-Glucose 6-phosphate. ATP + D-Glucose <=> ADP + D-Glucose 6-phosphate (R00299, EC 2.7.1.2). Catalysed by glucokinase: glk (LLO_2804).
- alpha,alpha-Trehalose => D-Glucose. alpha,alpha-Trehalose + H2O <=> 2 D-Glucose (R00010, EC 3.2.1.28). Catalysed by alpha,alpha-trehalase: treF (LLO_3440).
- D-Glucose 6-phosphate <=> D-Fructose 6-phosphate (R00771, EC 5.3.1.9). Catalysed by glucose-6-phosphate isomerase: pgi (LLO_0884).
- Starch => D-Glucose. Starch + H2O <=> D-Glucose + Starch (R01790, EC 3.2.1.3). Catalysed by glucoamylase: LLO_2801.
- Dextrin => D-Glucose. Dextrin + H2O <=> D-Glucose + Dextrin (R01791, EC 3.2.1.3). Catalysed by glucoamylase: LLO_2801.
